UDP-alpha-D-glucuronate biosynthesis in Desulfohalobium retbaense DSM 5692

Class: Nucleotide-sugar biosynthesis. Proteins placed by automatic annotation (unreviewed entries).

Sub-pathway: UDP-alpha-D-glucuronate from UDP-alpha-D-glucose
Step 1 of 1: UDP-glucose 6-dehydrogenase (EC 1.1.1.22). Genes: Dret_1693 (C8X3I0)
  UDP-alpha-D-glucose + 2 NAD(+) + H2O = UDP-alpha-D-glucuronate + 2 NADH + 3 H(+) [RHEA:23596]
